IMP biosynthesis via salvage pathway in Drosophila albomicans

Class: Purine metabolism. Proteins placed by automatic annotation (unreviewed entries).

Sub-pathway: IMP from AMP
Step 1 of 1: AMP deaminase (EC 3.5.4.6). Genes: LOC117577899 (A0A6P8XQ91)
  AMP + H2O + H(+) = IMP + NH4(+) [RHEA:14777]
